Pathway: Taste transduction - Mustela nigripes (black-footed ferret)
KEGG pathway mnp04742
Organism: Mustela nigripes (black-footed ferret) (Eukaryotes > Animals > Mammals > Carnivora)
The steps and any description are KEGG's general ones. This genome's genes are matched to them by orthology.
Class: Organismal Systems > Sensory system

## Interactions and regulation (reference wiring, genes placed by orthology)
* Saccharin sodium anhydrous/Acesulfame potassium (NF)/Cyclamate activates the complex of TAS1R3 + TAS1R2.
* The complex of TAS1R3 + TAS1R2 activates GNAT3/GNB3/GNG13.
* GNAT3/GNB3/GNG13 activates PLCB2 group (PLCB2, PLCB3, PLCB4, PLCB1) and PDE1A/PDE1C/PDE1B.
* PLCB2 group activates D-myo-Inositol 1,4,5-trisphosphate.
* D-myo-Inositol 1,4,5-trisphosphate activates ITPR3.
* Sucrose/D-Fructose/D-Glucose activates the complex of TAS1R3 + TAS1R2.
* D-Phenylalanine/D-Alanine/D-Serine activates the complex of TAS1R3 + TAS1R2.
* ADCY4/ADCY6/ADCY8 activates 3',5'-Cyclic AMP.
* 3',5'-Cyclic AMP activates PRKACB/PRKACA.
* TAS1R2 binds TAS1R3.
* Calcium cation activates TRPM5.
* GMP activates GRM1/GRM4 and the complex of TAS1R1 + TAS1R3.
* The complex of TAS1R1 + TAS1R3 activates GNAT3/GNB3/GNG13.
* IMP activates GRM1/GRM4 and the complex of TAS1R1 + TAS1R3.
* L-Glutamate activates GRM1/GRM4 and the complex of TAS1R1 + TAS1R3.
* TAS1R1 binds TAS1R3.
* Acetylcholine activates CHRM3.
* ATP activates P2RX2, P2RX3, P2RY1 and P2RY4.
* Hydrochloric acid activates PKD2L1.
* Citrate activates PKD2L1.
* (S)-Malate activates PKD2L1.
* 4-Aminobutanoate activates GABBR1/GABBR2 and GABRA2 group (GABRA2, GABRA3, GABRA4, GABRA6, GABRA1, GABRA5).
* Serotonin activates HTR1D group (HTR1D, HTR1F, HTR1B, HTR1E, HTR1A).
* Serotonin activates HTR3B group (HTR3B, 132010063 [HTR3], 132010064 [HTR3], 132012544 [HTR3]) by binding.

## Genes
* ENTPD2 (132024214): adenosinetriphosphatase [K01509; EC 3.6.1.-]
* CHRM3 (132015171): muscarinic acetylcholine receptor M3 [K04131]
* HTR1D (132001755): 5-hydroxytryptamine receptor 1D [K04153]
* HTR1F (132010255): 5-hydroxytryptamine receptor 1F [K04153]
* HTR1B (132018247): 5-hydroxytryptamine receptor 1B [K04153]
* HTR1E (132018690): 5-hydroxytryptamine receptor 1E [K04153]
* HTR1A (132027927): 5-hydroxytryptamine receptor 1A [K04153]
* P2RY1 (132012121): P2Y purinoceptor 1 [K04270]
* P2RY4 (132007441): P2Y purinoceptor 4 [K04271]
* CACNA1A (132011054): voltage-dependent P/Q-type calcium channel subunit alpha-1A isoform X1 [K04344]
* PRKACB (132001064): cAMP-dependent protein kinase catalytic subunit beta isoform X1 [K04345; EC 2.7.11.11]
* PRKACA (132011072): cAMP-dependent protein kinase catalytic subunit alpha [K04345; EC 2.7.11.11]
* GNG13 (132027069): guanine nucleotide-binding protein G(I)/G(S)/G(O) subunit gamma-13 [K04547]
* GRM1 (132018219): metabotropic glutamate receptor 1 isoform X1 [K04603]
* GRM4 (132017895): metabotropic glutamate receptor 4 isoform X1 [K04607]
* GABBR1 (132017739): gamma-aminobutyric acid type B receptor subunit 1 isoform X1 [K04615]
* GABBR2 (132024571): gamma-aminobutyric acid type B receptor subunit 2 [K04615]
* TAS1R1 (132000671): taste receptor type 1 member 1 isoform X1 [K04624]
* TAS1R2 (132001767): taste receptor type 1 member 2 [K04625]
* TAS1R3 (132001711): taste receptor type 1 member 3 isoform X1 [K04626]
* 132010063: 5-hydroxytryptamine receptor 3C-like [K04819]
* 132010064: LOW QUALITY PROTEIN: 5-hydroxytryptamine receptor 3C-like [K04819]
* 132012544: 5-hydroxytryptamine receptor 3E-like [K04819]
* HTR3B (132028073): 5-hydroxytryptamine receptor 3B isoform X1 [K04819]
* SCNN1A (132019936): amiloride-sensitive sodium channel subunit alpha [K04824]
* SCNN1B (132026818): amiloride-sensitive sodium channel subunit beta [K04825]
* SCNN1G (132026814): amiloride-sensitive sodium channel subunit gamma [K04827]
* ASIC2 (132003505): acid-sensing ion channel 2 [K04828]
* 132013798: voltage-gated sodium channel type II alpha [K04834]
* 132013797: voltage-gated sodium channel type III alpha [K04836]
* SCN9A (132013802): voltage-gated sodium channel type IX alpha [K04841]
* CACNA1C (132019988): voltage-dependent L-type calcium channel subunit alpha-1C isoform X1 [K04850]
* KCNK5 (132018085): potassium channel subfamily K member 5 [K04916]
* HCN4 (131999188): potassium/sodium hyperpolarization-activated cyclic nucleotide-gated channel 4 [K04957]
* ITPR3 (132017890): inositol 1,4,5-trisphosphate receptor type 3 isoform X1 [K04960]
* TRPM5 (132016876): transient receptor potential cation channel subfamily M member 5 [K04980]
* PKD2L1 (132016699): polycystin 2L1 [K04990]
* GABRA2 (132005870): gamma-aminobutyric acid receptor subunit alpha-2 isoform X1 [K05175]
* GABRA3 (132007680): gamma-aminobutyric acid receptor subunit alpha-3 [K05175]
* GABRA4 (132015571): gamma-aminobutyric acid receptor subunit alpha-4 [K05175]
* GABRA6 (132028385): gamma-aminobutyric acid receptor subunit alpha-6 isoform X1 [K05175]
* GABRA1 (132028386): gamma-aminobutyric acid receptor subunit alpha-1 [K05175]
* GABRA5 (132029120): gamma-aminobutyric acid receptor subunit alpha-5 [K05175]
* P2RX2 (132023781): P2X purinoceptor 2 isoform X1 [K05216]
* P2RX3 (132021191): P2X purinoceptor 3 [K05217]
* PLCB2 (131999626): 1-phosphatidylinositol 4,5-bisphosphate phosphodiesterase beta-2 isoform X1 [K05858; EC 3.1.4.11]
* PLCB3 (132019538): 1-phosphatidylinositol 4,5-bisphosphate phosphodiesterase beta-3 [K05858; EC 3.1.4.11]
* PLCB4 (132021732): 1-phosphatidylinositol 4,5-bisphosphate phosphodiesterase beta-4 isoform X1 [K05858; EC 3.1.4.11]
* PLCB1 (132021734): 1-phosphatidylinositol 4,5-bisphosphate phosphodiesterase beta-1 isoform X1 [K05858; EC 3.1.4.11]
* GNB3 (132019915): guanine nucleotide-binding protein G(I)/G(S)/G(T) subunit beta-3 [K07825]
* ADCY4 (131999850): adenylate cyclase type 4 isoform X1 [K08044; EC 4.6.1.1]
* ADCY6 (132019632): adenylate cyclase type 6 [K08046; EC 4.6.1.1]
* ADCY8 (132014306): adenylate cyclase type 8 isoform X1 [K08048; EC 4.6.1.1]
* TAS2R40 (132014880): LOW QUALITY PROTEIN: taste receptor type 2 member 40 [K08474]
* TAS2R39 (132014881): LOW QUALITY PROTEIN: taste receptor type 2 member 39 [K08474]
* TAS2R38 (132014892): taste receptor type 2 member 38 [K08474]
* TAS2R5 (132014899): taste receptor type 2 member 5 [K08474]
* TAS2R4 (132014900): taste receptor type 2 member 4 [K08474]
* TAS2R3 (132014901): taste receptor type 2 member 3 [K08474]
* 132015056: taste receptor type 2 member 7-like [K08474]
* TAS2R60 (132015501): LOW QUALITY PROTEIN: taste receptor type 2 member 60 [K08474]
* TAS2R16 (132016269): LOW QUALITY PROTEIN: taste receptor type 2 member 16 [K08474]
* TAS2R8 (132020281): LOW QUALITY PROTEIN: taste receptor type 2 member 8 [K08474]
* TAS2R9 (132020282): taste receptor type 2 member 9 [K08474]
* 132020283: taste receptor type 2 member 7-like [K08474]
* 132020284: taste receptor type 2 member 46-like [K08474]
* TAS2R7 (132020605): taste receptor type 2 member 7 [K08474]
* TAS2R10 (132020606): LOW QUALITY PROTEIN: taste receptor type 2 member 10 [K08474]
* 132020607: taste receptor type 2 member 42-like [K08474]
* 132020608: taste receptor type 2 member 42-like [K08474]
* TAS2R1 (132027719): taste receptor type 2 member 1 [K08474]
* PDE1A (132013884): dual specificity calcium/calmodulin-dependent 3',5'-cyclic nucleotide phosphodiesterase 1A isoform X1 [K13755; EC 3.1.4.17]
* PDE1C (132015812): dual specificity calcium/calmodulin-dependent 3',5'-cyclic nucleotide phosphodiesterase 1C isoform X1 [K13755; EC 3.1.4.17]
* PDE1B (132019759): dual specificity calcium/calmodulin-dependent 3',5'-cyclic nucleotide phosphodiesterase 1B isoform X1 [K13755; EC 3.1.4.17]
* GNAT3 (132015113): guanine nucleotide-binding protein G(t) subunit alpha 3 [K19729]
